A KEGG organism pathway
Organism: Drosophila grimshawi (Eukaryotes > Animals > Insects > Diptera)
Derived from the reference map by orthology, which does not show that the pathway is active here.

Reactions:
L-Asparaginyl-tRNA(Asn) => L-Aspartyl-tRNA(Asn). L-Asparaginyl-tRNA(Asn) + L-Glutamate + Orthophosphate + ADP <=> L-Aspartyl-tRNA(Asn) + L-Glutamine + ATP + H2O (R04212, EC 6.3.5.6). Catalysed by aspartyl-tRNA(Asn)/glutamyl-tRNA(Gln) amidotransferase subunit A: GatA (6569772); aspartyl-tRNA(Asn)/glutamyl-tRNA(Gln) amidotransferase subunit B: GatB (6563857); aspartyl-tRNA(Asn)/glutamyl-tRNA(Gln) amidotransferase subunit C: GatC (6561865).
Glutaminyl-tRNA => L-Glutamyl-tRNA(Gln). Glutaminyl-tRNA + L-Glutamate + Orthophosphate + ADP <=> L-Glutamyl-tRNA(Gln) + L-Glutamine + ATP + H2O (R03905, EC 6.3.5.7). Catalysed by aspartyl-tRNA(Asn)/glutamyl-tRNA(Gln) amidotransferase subunit A: GatA; aspartyl-tRNA(Asn)/glutamyl-tRNA(Gln) amidotransferase subunit B: GatB; aspartyl-tRNA(Asn)/glutamyl-tRNA(Gln) amidotransferase subunit C: GatC.
L-Proline => L-Prolyl-tRNA(Pro). ATP + L-Proline + tRNA(Pro) <=> AMP + Diphosphate + L-Prolyl-tRNA(Pro) (R03661, EC 6.1.1.15). Catalysed by bifunctional glutamyl/prolyl-tRNA synthetase: GluProRS (6567972).
L-Glutamate => L-Glutamyl-tRNA(Glu). tRNA(Glu) + L-Glutamate + ATP <=> L-Glutamyl-tRNA(Glu) + Diphosphate + AMP (R05578, EC 6.1.1.17). Catalysed by glutamyl-tRNA synthetase: GluRS-m (6557980); bifunctional glutamyl/prolyl-tRNA synthetase: GluProRS.

Name of this pathway: Aminoacyl-tRNA biosynthesis - Drosophila grimshawi
KEGG pathway dgr00970
Class: Genetic Information Processing > Translation
